Organism: Carica papaya
Source: MapMan bin assignment (PLAZA 5.0)

Genes assigned to this bin (2):
- Cpa.g.sc173.40
- Cpa.g.sc115.29

MapMan bin: RNA processing > RNA surveillance > exosome complex > associated co-factor activities > Nuclear Exosome Targeting (NEXT) activation complex > RNA helicase component MTR4/HEN2
Identifier: 16.4.1.2.3.1
Parent bin: RNA processing > RNA surveillance > exosome complex > associated co-factor activities > Nuclear Exosome Targeting (NEXT) activation complex
